Pathway: O-Antigen nucleotide sugar biosynthesis - Candidatus Wolfebacteria bacterium GW2011_GWB1_47_1
KEGG pathway pwo00541
Organism: Candidatus Wolfebacteria bacterium GW2011_GWB1_47_1 (Prokaryotes > Bacteria > Bacteria incertae sedis > Bacteria candidate phyla)
Genes are placed on KEGG's reference pathway by orthology. The organism may not use every step.
Only part of this genome's gene assignments is listed here.
Class: Metabolism > Glycan biosynthesis and metabolism

[CDP-Abe biosynthesis, Glc-1P => CDP-Abe (module M01030, partly present)]
(1) D-Glucose 1-phosphate <=> CDP-glucose. CTP + D-Glucose 1-phosphate <=> Diphosphate + CDP-glucose (R00956, EC 2.7.7.33). Catalysed by glucose-1-phosphate cytidylyltransferase: rfbF (UX70_C0001G0105).
(2) CDP-glucose => CDP-4-dehydro-6-deoxy-D-glucose. CDP-glucose <=> CDP-4-dehydro-6-deoxy-D-glucose + H2O (R02426, EC 4.2.1.45). Catalysed by CDP-glucose 4,6-dehydratase: UX70_C0001G0104.
(3) CDP-4-dehydro-6-deoxy-D-glucose => CDP-4-dehydro-3,6-dideoxy-D-glucose. CDP-4-dehydro-3,6-dideoxy-D-glucose + NAD+ + H2O <=> CDP-4-dehydro-6-deoxy-D-glucose + NADH + H+ (R03391, EC 1.17.1.1). Catalysed by CDP-4-dehydro-6-deoxyglucose reductase, E1: UX70_C0001G0094. Alternatively: CDP-4-dehydro-3,6-dideoxy-D-glucose + NADP+ + H2O <=> CDP-4-dehydro-6-deoxy-D-glucose + NADPH + H+ (R03392, EC 1.17.1.1). Catalysed by CDP-4-dehydro-6-deoxyglucose reductase, E1: UX70_C0001G0094.
(4) CDP-4-dehydro-3,6-dideoxy-D-glucose => CDP-abequose. Reaction R08711.
